Organism: Gordonia amarae NBRC 15530. Proteins placed by automatic annotation (unreviewed entries).

Sub-pathway: FMN from riboflavin (ATP route)
Step 1 of 1: riboflavin kinase (EC 2.7.1.26); FAD synthase (EC 2.7.7.2). Genes: ribC (GOAMR_71_00020, G7GVM4)
  riboflavin + ATP = FMN + ADP + H(+) [RHEA:14357]
  FMN + ATP + H(+) = FAD + diphosphate [RHEA:17237]

Pathway: FMN biosynthesis (cofactor biosynthesis) in Gordonia amarae NBRC 15530.
